Pantothenate and CoA biosynthesis in unclassified Catabacter (metagenomic species pangenome msp_0348)
Subsystem of Gut microbiome atlas model msp_0348, a genome-scale metabolic model of unclassified Catabacter (metagenomic species pangenome msp_0348). It holds 10 reactions.
The model file names no subsystems; reactions are grouped by the subsystem or pathway that their identifiers have in BiGG, VMH, KEGG or MetaCyc, so a group may be only a fragment of its pathway.

- 2,3-Dihydroxy-isovalerate => H2O + 3-Methyl-2-oxobutanoate in the cytosol. 2,3-Dihydroxy-3-methylbutanoate hydro-lyase (EC 4.2.1.9), no gene assigned.
- NADPH + H+ + 2-Dehydropantoate => NADP + Pantoate in the cytosol. (R)-Pantoate:NADP+ 2-oxidoreductase (EC 1.1.1.169), no gene assigned.
- ATP + Pantetheine => ADP + Phosphopantetheine in the cytosol. ATP:pantothenate 4'-phosphotransferase (EC 2.7.1.33, 2.7.1.34), no gene assigned.
- ATP + Phosphopantetheine <=> PPi + Dephospho-CoA in the cytosol. ATP:pantetheine-4'-phosphate adenylyltransferase (EC 2.7.7.3), no gene assigned.
- ATP + Dephospho-CoA => ADP + CoA in the cytosol. ATP:dephospho-CoA 3'-phosphotransferase (EC 2.7.1.24), no gene assigned.
- H2O + Dephospho-CoA => AMP + Phosphopantetheine in the cytosol. Dephospho-CoA nucleotidohydrolase (EC 3.6.1.9), no gene assigned.
- ATP + N-Pantothenoylcysteine <=> ADP + (R)-4'-Phosphopantothenoyl-L-cysteine in the cytosol. ATP:pantothenate 4'-phosphotransferase (EC 2.7.1.33), no gene assigned.
- H+ + (R)-4'-Phosphopantothenoyl-L-cysteine => CO2 + Phosphopantetheine in the cytosol. N-[(R)-4'-Phosphopantothenoyl]-L-cysteine carboxy-lyase (EC 4.1.1.36), no gene assigned.
- ATP + PAN => ADP + 4-phosphopantothenate in the cytosol. ATP:pantothenate 4'-phosphotransferase (EC 2.7.1.33), no gene assigned.
- CTP + L-Cysteine + 4-phosphopantothenate => PPi + CMP + (R)-4'-Phosphopantothenoyl-L-cysteine in the cytosol. phosphopantothenate-cysteine ligase (EC 6.3.2.5), no gene assigned.